Organism: Boechera stricta
Source: PlantRegMap
Method: promoter motif matches that lie in conserved elements or pass the FunTFBS conservation filter

Targets with a functional binding site (FunTFBS) (50):
Bostr.0556s0066, Bostr.0556s0067, Bostr.0556s0399, Bostr.0568s0193, Bostr.0597s0009, Bostr.0597s0010, Bostr.10040s0160, Bostr.10040s0262, Bostr.10058s0008, Bostr.10199s0080, Bostr.10273s0056, Bostr.1040s0041, Bostr.10689s0129, Bostr.12302s0052, Bostr.12722s0017, Bostr.13158s0183, Bostr.13671s0282, Bostr.1460s0033, Bostr.1460s0082, Bostr.14881s0003, Bostr.18473s0128, Bostr.18473s0129, Bostr.19046s0039, Bostr.19424s0505, Bostr.19424s0924,
Bostr.20903s0140, Bostr.22252s0050, Bostr.23794s0344, Bostr.23794s0421, Bostr.25219s0055, Bostr.25542s0018, Bostr.2570s0065, Bostr.26833s0259, Bostr.26833s0317, Bostr.26833s0650, Bostr.26959s0089, Bostr.27895s0022, Bostr.2902s0317, Bostr.2902s0373, Bostr.29344s0009, Bostr.3640s0026, Bostr.3640s0176, Bostr.5022s0057, Bostr.7128s0678, Bostr.7867s0493, Bostr.7867s0871, Bostr.7867s1196, Bostr.7867s1273, Bostr.7867s1516, Bostr.7903s0100

Targets with a motif in a conserved element (439):
Bostr.13158s0258, Bostr.26833s0753, Bostr.25219s0395, Bostr.19424s0636, Bostr.19424s0454, Bostr.0597s0060, Bostr.15697s0296, Bostr.19424s0964, Bostr.7867s1372, Bostr.19424s0408, Bostr.18473s0046, Bostr.19046s0001, Bostr.20903s0101, Bostr.26833s0528, Bostr.20903s0059, Bostr.5763s0022, Bostr.2618s0040, Bostr.26527s0252, Bostr.26959s0301, Bostr.7867s0155, Bostr.26833s0683, Bostr.26833s0426, Bostr.2983s0200, Bostr.7365s0029, Bostr.23794s0787,
Bostr.28625s0187, Bostr.13158s0124, Bostr.26833s0235, Bostr.13129s0018, Bostr.29827s0213, Bostr.10273s0320, Bostr.18351s0303, Bostr.2570s0242, Bostr.28243s0005, Bostr.23794s0588, Bostr.26959s0144, Bostr.7128s0269, Bostr.13129s0058, Bostr.29827s0169, Bostr.3288s0161, Bostr.13158s0179, Bostr.26326s0126, Bostr.23794s0455, Bostr.20505s0039, Bostr.19424s0422, Bostr.7867s0707, Bostr.6864s0254, Bostr.0124s0019, Bostr.25542s0156, Bostr.10058s0022,
Bostr.26833s0425, Bostr.1460s0101, Bostr.26833s0577, Bostr.19046s0003, Bostr.7867s1370, Bostr.1460s0069, Bostr.15774s0127, Bostr.13158s0172, Bostr.25219s0309, Bostr.20129s0122, Bostr.25993s0327, Bostr.10040s0212, Bostr.0568s0107, Bostr.12659s0180, Bostr.3148s0141, Bostr.25993s0400, Bostr.23794s0745, Bostr.7867s0472, Bostr.20903s0041, Bostr.0568s0166, Bostr.13175s0036, Bostr.10273s0120, Bostr.26833s0142, Bostr.23794s0218, Bostr.12302s0037,
Bostr.26833s0338, Bostr.26527s0345, Bostr.0568s0023, Bostr.25542s0178, Bostr.22252s0088, Bostr.7867s1334, Bostr.6864s0211, Bostr.7128s0327, Bostr.26833s0486, Bostr.20903s0078, Bostr.7867s0868, Bostr.12302s0143, Bostr.19424s0218, Bostr.20129s0033, Bostr.7903s0004, Bostr.3148s0264, Bostr.19046s0051, Bostr.2902s0135, Bostr.20129s0367, Bostr.7867s1388, Bostr.7867s1180, Bostr.18473s0365, Bostr.10064s0047, Bostr.7867s0411, Bostr.26675s0131,
Bostr.20055s0103, Bostr.27991s0219, Bostr.2618s0017, Bostr.9600s0046, Bostr.3359s0047, Bostr.26833s0051, Bostr.0568s0507, Bostr.5763s0031, Bostr.2902s0023, Bostr.25993s0269, Bostr.9741s0014, Bostr.7867s0708, Bostr.20903s0194, Bostr.20055s0017, Bostr.12302s0039, Bostr.3877s0017, Bostr.25494s0035, Bostr.18473s0366, Bostr.18351s0406, Bostr.26959s0179, Bostr.25219s0293, Bostr.22252s0047, Bostr.5022s0030, Bostr.5022s0117, Bostr.7867s1354,
Bostr.7867s0281, Bostr.7867s1454, Bostr.29044s0064, Bostr.7128s0145, Bostr.26833s0527, Bostr.2128s0099, Bostr.7867s0642, Bostr.9741s0001, Bostr.15697s0123, Bostr.25463s0028, Bostr.25219s0025, Bostr.18351s0228, Bostr.7128s0435, Bostr.26833s0053, Bostr.26959s0399, Bostr.7128s0146, Bostr.29505s0024, Bostr.3288s0207, Bostr.25993s0364, Bostr.6864s0179, Bostr.25219s0275, Bostr.7128s0439, Bostr.3359s0180, Bostr.14419s0064, Bostr.26959s0016,
Bostr.0697s0098, Bostr.26326s0081, Bostr.30275s0189, Bostr.7867s0337, Bostr.15697s0100, Bostr.7867s0553, Bostr.19424s1017, Bostr.29827s0105, Bostr.19424s0428, Bostr.9638s0098, Bostr.0556s0324, Bostr.22252s0108, Bostr.22252s0039, Bostr.7867s1306, Bostr.2902s0017, Bostr.13129s0494, Bostr.11568s0013, Bostr.13129s0377, Bostr.26675s0094, Bostr.0556s0478, Bostr.3148s0115, Bostr.30275s0340, Bostr.18473s0051, Bostr.2983s0100, Bostr.25219s0302,
Bostr.6251s0081, Bostr.25463s0033, Bostr.7128s0484, Bostr.26326s0074, Bostr.18473s0270, Bostr.26675s0330, Bostr.14881s0011, Bostr.11793s0129, Bostr.29344s0015, Bostr.13158s0240, Bostr.30057s0050, Bostr.29827s0018, Bostr.20129s0117, Bostr.25219s0281, Bostr.11568s0003, Bostr.7200s0048, Bostr.19424s0052, Bostr.26675s0139, Bostr.19424s0670, Bostr.2902s0026, Bostr.13129s0057, Bostr.7867s0836, Bostr.23794s0203, Bostr.7867s1571, Bostr.25219s0292,
Bostr.25993s0337, Bostr.15774s0156, Bostr.26527s0164, Bostr.13129s0238, Bostr.7867s0078, Bostr.10089s0017, Bostr.13671s0433, Bostr.23794s0163, Bostr.19424s0989, Bostr.19424s0445, Bostr.29344s0008, Bostr.6864s0262, Bostr.2128s0120, Bostr.26833s0388, Bostr.13175s0095, Bostr.26527s0052, Bostr.3359s0027, Bostr.7128s0696, Bostr.10273s0008, Bostr.18473s0047, Bostr.7200s0063, Bostr.2128s0004, Bostr.7128s0396, Bostr.26675s0387, Bostr.7867s0842,
Bostr.7867s0639, Bostr.25993s0583, Bostr.20129s0086, Bostr.30275s0299, Bostr.9928s0001, Bostr.19424s0918, Bostr.2902s0133, Bostr.13129s0227, Bostr.23794s0372, Bostr.2128s0106, Bostr.5022s0078, Bostr.29863s0001, Bostr.3359s0034, Bostr.23794s0202, Bostr.10689s0125, Bostr.25219s0014, Bostr.19424s1023, Bostr.2983s0208, Bostr.2902s0134, Bostr.25542s0092, Bostr.9345s0019, Bostr.2392s0049, Bostr.7200s0137, Bostr.13129s0360, Bostr.26527s0065,
Bostr.13129s0210, Bostr.30275s0045, Bostr.0556s0619, Bostr.7867s0336, Bostr.22252s0226, Bostr.0568s0008, Bostr.26527s0082, Bostr.26675s0132, Bostr.6864s0275, Bostr.28625s0042, Bostr.29827s0274, Bostr.26833s0335, Bostr.0556s0307, Bostr.2983s0154, Bostr.2128s0076, Bostr.0568s0186, Bostr.25993s0584, Bostr.26527s0255, Bostr.10273s0386, Bostr.0697s0023, Bostr.13129s0112, Bostr.29827s0277, Bostr.25375s0012, Bostr.25219s0377, Bostr.30275s0316,
Bostr.22157s0102, Bostr.12659s0152, Bostr.7200s0082, Bostr.7867s1002, Bostr.30275s0347, Bostr.29344s0001, Bostr.20129s0068, Bostr.28625s0249, Bostr.19424s0154, Bostr.22252s0290, Bostr.22252s0124, Bostr.26833s0052, Bostr.0568s0460, Bostr.26527s0138, Bostr.1460s0087, Bostr.13129s0245, Bostr.19046s0049, Bostr.7200s0097, Bostr.7867s0040, Bostr.8819s0128, Bostr.25993s0140, Bostr.26833s0933, Bostr.3640s0070, Bostr.19424s0920, Bostr.3359s0175,
Bostr.10058s0037, Bostr.19424s0626, Bostr.10273s0379, Bostr.13671s0321, Bostr.29827s0175, Bostr.6251s0112, Bostr.15774s0292, Bostr.25993s0076, Bostr.5022s0060, Bostr.24513s0047, Bostr.18351s0331, Bostr.7305s0068, Bostr.30275s0357, Bostr.19424s0555, Bostr.13671s0115, Bostr.18351s0323, Bostr.19412s0002, Bostr.27991s0036, Bostr.7128s0124, Bostr.15774s0078, Bostr.18473s0373, Bostr.20129s0421, Bostr.26613s0005, Bostr.7200s0081, Bostr.25993s0524,
Bostr.20129s0450, Bostr.10064s0046, Bostr.2902s0234, Bostr.13129s0293, Bostr.0124s0127, Bostr.23794s0014, Bostr.25570s0010, Bostr.0556s0331, Bostr.0556s0048, Bostr.30275s0477, Bostr.23794s0122, Bostr.23794s0311, Bostr.0697s0054, Bostr.0124s0198, Bostr.7867s0835, Bostr.26833s0945, Bostr.23794s0304, Bostr.7128s0288, Bostr.23794s0321, Bostr.12302s0084, Bostr.0568s0183, Bostr.25463s0283, Bostr.10040s0213, Bostr.3288s0153, Bostr.22157s0088,
Bostr.28625s0282, Bostr.25494s0034, Bostr.29827s0062, Bostr.10040s0284, Bostr.7867s0813, Bostr.13158s0298, Bostr.3640s0071, Bostr.17016s0010, Bostr.14419s0070, Bostr.10273s0416, Bostr.7128s0516, Bostr.21942s0007, Bostr.3640s0003, Bostr.28625s0062, Bostr.7305s0069, Bostr.0556s0610, Bostr.29223s0101, Bostr.0556s0493, Bostr.0556s0112, Bostr.23794s0187, Bostr.3148s0168, Bostr.7867s1102, Bostr.23794s0076, Bostr.2902s0125, Bostr.5763s0068,
Bostr.13158s0210, Bostr.7867s1542, Bostr.7128s0419, Bostr.25219s0011, Bostr.29827s0005, Bostr.13671s0129, Bostr.25993s0245, Bostr.13671s0134, Bostr.13158s0088, Bostr.2983s0119, Bostr.7867s0874, Bostr.25219s0394, Bostr.6251s0075, Bostr.1460s0070, Bostr.5022s0098, Bostr.19424s0475, Bostr.11568s0049, Bostr.20903s0186, Bostr.26833s0089, Bostr.20129s0460, Bostr.20129s0472, Bostr.0556s0523, Bostr.26833s0144, Bostr.1460s0127, Bostr.27895s0134,
Bostr.8819s0083, Bostr.10273s0413, Bostr.29223s0065, Bostr.30275s0375, Bostr.2570s0189, Bostr.25219s0226, Bostr.25219s0349, Bostr.26833s0775, Bostr.0568s0338, Bostr.20903s0019, Bostr.12659s0123, Bostr.2983s0209, Bostr.13671s0434, Bostr.2902s0104, Bostr.7867s1389, Bostr.7867s0652, Bostr.19412s0003, Bostr.15774s0222, Bostr.18473s0195, Bostr.7867s0030, Bostr.13158s0313, Bostr.0556s0353, Bostr.3359s0005, Bostr.2902s0167, Bostr.0568s0262,
Bostr.3148s0057, Bostr.29246s0023, Bostr.7867s1526, Bostr.26326s0154, Bostr.23794s0080, Bostr.26675s0368, Bostr.24399s0017, Bostr.22252s0189, Bostr.19424s0891, Bostr.0568s0514, Bostr.15654s0092, Bostr.0568s0400, Bostr.21554s0012, Bostr.5022s0092

Regulon: Bostr.22252s0362 targets
